Fatty acid biosynthesis in Moraxella caprae

Class: Lipid metabolism. Proteins placed by automatic annotation (unreviewed entries).

Member: enoyl-[acyl-carrier-protein] reductase (NADH) (EC 1.3.1.9). Genes: fabI (NCTC12877_01367, A0A378R0Z3)
  a 2,3-saturated acyl-[ACP] + NAD(+) = a (2E)-enoyl-[ACP] + NADH + H(+) [RHEA:10240]
Member: 3-oxoacyl-[acyl-carrier-protein] reductase (EC 1.1.1.100). Genes: fabG_1 (NCTC12877_00270, A0A378QXU6)
  a (3R)-hydroxyacyl-[ACP] + NADP(+) = a 3-oxoacyl-[ACP] + NADPH + H(+) [RHEA:17397]
Member: beta-ketoacyl-[acyl-carrier-protein] synthase I (EC 2.3.1.41). Genes: fabB (NCTC12877_00345, A0A378QYA3)
  a fatty acyl-[ACP] + malonyl-[ACP] + H(+) = a 3-oxoacyl-[ACP] + holo-[ACP] + CO2 [RHEA:22836]
  (3Z)-decenoyl-[ACP] + malonyl-[ACP] + H(+) = 3-oxo-(5Z)-dodecenoyl-[ACP] + holo-[ACP] + CO2 [RHEA:54940]
Member: beta-ketoacyl-[acyl-carrier-protein] synthase I (EC 2.3.1.41); beta-ketoacyl-[acyl-carrier-protein] synthase II (EC 2.3.1.179). Genes: fabF (NCTC12877_00706, A0A378QYS7)
  a fatty acyl-[ACP] + malonyl-[ACP] + H(+) = a 3-oxoacyl-[ACP] + holo-[ACP] + CO2 [RHEA:22836]
  (9Z)-hexadecenoyl-[ACP] + malonyl-[ACP] + H(+) = 3-oxo-(11Z)-octadecenoyl-[ACP] + holo-[ACP] + CO2 [RHEA:55040]
Other members. Genes: acpP (NCTC12877_00269, A0A378QW81), accB_3 (NCTC12877_01899, A0A378R0X0), accB_1 (NCTC12877_01561, A0A378R1K8)
